Organism: Homo sapiens

Components:
- CPLX1 (Complexin-1, UniProt O14810)
- PPID (Peptidyl-prolyl cis-trans isomerase D, UniProt Q08752)
- CPLX2 (Complexin-2, UniProt Q6PUV4)
- ANKRD13C (Ankyrin repeat domain-containing protein 13C, UniProt Q8N6S4)

hu.MAP: huMAP3_06674.1
Evidence: machine learning method evidence used in automatic assertion (ECO:0008004)

Complex: Predicted complex ANKRD13C-CPLX1-CPLX2-PPID
Complex Portal accession: CPX-17211